Novobiocin biosynthesis - Pseudarthrobacter chlorophenolicus
KEGG pathway ach00401
Organism: Pseudarthrobacter chlorophenolicus (Prokaryotes > Bacteria > Actinomycetota > Pseudarthrobacter)
Derived from the reference map by orthology, which does not show that the pathway is active here.
Class: Metabolism > Biosynthesis of other secondary metabolites

[Reactions]
L-Tyrosine <=> 3-(4-Hydroxyphenyl)pyruvate. L-Tyrosine + 2-Oxoglutarate <=> 3-(4-Hydroxyphenyl)pyruvate + L-Glutamate (R00734, EC 2.6.1.1, 2.6.1.9). Catalysed by aspartate aminotransferase: Achl_0460, Achl_1431, Achl_2709; histidinol-phosphate aminotransferase: Achl_1077, Achl_1472, Achl_3819; aspartate aminotransferase: Achl_2832.
Prephenate => 3-(4-Hydroxyphenyl)pyruvate. Prephenate + NAD+ <=> 3-(4-Hydroxyphenyl)pyruvate + CO2 + NADH + H+ (R01728, EC 1.3.1.12). Catalysed by prephenate dehydrogenase: Achl_1535.
